CTP biosynthesis via de novo pathway in Duffyella gerundensis

Class: Pyrimidine metabolism. Proteins placed by automatic annotation (unreviewed entries).

Sub-pathway: UDP from UMP (UMPK route)
Step 1 of 1: UMP kinase (EC 2.7.4.22). Genes: pyrH (EM595_0805, A0A0U5GIR9)
  UMP + ATP = UDP + ADP [RHEA:24400]

Sub-pathway: CTP from UDP
Step 2 of 2: CTP synthase (glutamine hydrolyzing) (EC 6.3.4.2). Genes: pyrG (EM595_2819, A0A0U5L2P9)
  UTP + L-glutamine + ATP + H2O = CTP + L-glutamate + ADP + phosphate + 2 H(+) [RHEA:26426]
  UTP + NH4(+) + ATP = CTP + ADP + phosphate + 2 H(+) [RHEA:16597]
  L-glutamine + H2O = L-glutamate + NH4(+) [RHEA:15889]
